A KEGG organism pathway
Organism: Apis florea (little honeybee) (Eukaryotes > Animals > Insects > Hymenoptera)
Derived from the reference map by orthology, which does not show that the pathway is active here.

Reaction sequence 1
(1) L-Glutamate => gamma-L-Glutamyl-L-cysteine. ATP + L-Glutamate + L-Cysteine <=> ADP + Orthophosphate + gamma-L-Glutamyl-L-cysteine (R00894, EC 6.3.2.2). Catalysed by glutamate---cysteine ligase catalytic subunit: Gclc (100871896); glutamate---cysteine ligase regulatory subunit: Gclm (100869548).
(2) gamma-L-Glutamyl-L-cysteine => Glutathione. ATP + gamma-L-Glutamyl-L-cysteine + Glycine <=> ADP + Orthophosphate + Glutathione (R00497, EC 6.3.2.3). Catalysed by glutathione synthase: 100869617, 100870491.

Further reactions
- gamma-L-Glutamyl-L-cysteine => L-Cysteine + 5-Oxoproline. gamma-L-Glutamyl-L-cysteine <=> 5-Oxoproline + L-Cysteine (R02743, EC 4.3.2.9). Catalysed by gamma-glutamylcyclotransferase: LOC105735671 (105735671).
- 5-Oxoproline => L-Glutamate. ATP + 5-Oxoproline + 2 H2O <=> ADP + Orthophosphate + L-Glutamate (R00251, EC 3.5.2.9). Catalysed by 5-oxoprolinase (ATP-hydrolysing): LOC100863372 (100863372).
- Glutathione => Cys-Gly + L-Glutamate. Glutathione + H2O <=> Cys-Gly + L-Glutamate (R00494, EC 3.4.19.13). Catalysed by gamma-glutamyltranspeptidase / glutathione hydrolase / leukotriene-C4 hydrolase: 100867821, 100871636.
- Cys-Gly => Glycine + L-Cysteine. Cys-Gly + H2O <=> L-Cysteine + Glycine (R00899, EC 3.4.11.1, 3.4.11.2). Catalysed by leucyl aminopeptidase: LOC100864528 (100864528); aminopeptidase N: superdeath (100869502), 100871494; cytosol aminopeptidase: 100865394.
- Glutathione disulfide <=> Glutathione. Pyrimidodiazepine + Glutathione disulfide + H2O <=> 6-Pyruvoyltetrahydropterin + 2 Glutathione (R03984, EC 1.5.4.1). Catalysed by pyrimidodiazepine synthase: 100872096.
- Glutathione + L-Amino acid => (5-L-Glutamyl)-L-amino acid + Cys-Gly. Glutathione + L-Amino acid <=> Cys-Gly + (5-L-Glutamyl)-L-amino acid (R01262, EC 2.3.2.2). Catalysed by gamma-glutamyltranspeptidase / glutathione hydrolase / leukotriene-C4 hydrolase: 100867821, 100871636.
- (5-L-Glutamyl)-L-amino acid <=> 5-Oxoproline + L-Amino acid (R03749, EC 4.3.2.9). Catalysed by gamma-glutamylcyclotransferase: LOC105735671.
- Glutathione => Glutathione disulfide. Insulin + 2 Glutathione <=> Reduced insulin + Glutathione disulfide (R02824, EC 1.8.4.2). Catalysed by protein-disulfide reductase (glutathione): 100864712.
- Glutathione => Glutathione disulfide. Lipid hydroperoxide + 2 Glutathione <=> Lipid + Glutathione disulfide + 2 H2O (R03167, EC 1.11.1.12). Catalysed by phospholipid-hydroperoxide glutathione peroxidase: 100869880.
- RX + Glutathione => R-S-Glutathione. RX + Glutathione <=> Halide + R-S-Glutathione (R03522, EC 2.5.1.18). Catalysed by glutathione S-transferase: gfzf (100862968), 100863266, 100863627, 100866047, 100869611, 100870147, 100870831, 100872123; prostaglandin-H2 D-isomerase / glutathione transferase: GstS1 (100863653), LOC100863967 (100863967), GstS4 (100872276).
- R-S-Glutathione => R-S-Cysteinylglycine + L-Glutamate. R-S-Glutathione + H2O <=> R-S-Cysteinylglycine + L-Glutamate (R03916, EC 2.3.2.2). Catalysed by gamma-glutamyltranspeptidase / glutathione hydrolase / leukotriene-C4 hydrolase: 100867821, 100871636.
- R-S-Cysteinylglycine => S-Substituted L-cysteine + Glycine. R-S-Cysteinylglycine + H2O <=> S-Substituted L-cysteine + Glycine (R04951, EC 3.4.11.1, 3.4.11.2). Catalysed by leucyl aminopeptidase: LOC100864528; aminopeptidase N: superdeath, 100871494; cytosol aminopeptidase: 100865394.
- Glutathione => Glutathione disulfide. Protein dithiol + Glutathione disulfide <=> Protein disulfide + 2 Glutathione (R03915, EC 1.8.4.2). Catalysed by protein-disulfide reductase (glutathione): 100864712.
- Glutathione <=> Cys-Gly + 5-Oxoproline (R11861, EC 4.3.2.7). Catalysed by glutathione-specific gamma-glutamylcyclotransferase: LOC100867679 (100867679), LOC100868278 (100868278).
- Glutathione => Glutathione disulfide. 2 Glutathione + ROOH <=> Glutathione disulfide + H2O + ROH (R12578, EC 1.11.1.27). Catalysed by peroxiredoxin 6: Prx6a (100868463).
- Spermidine => Spermine. S-Adenosylmethioninamine + Spermidine <=> 5'-Methylthioadenosine + Spermine (R02869, EC 2.5.1.22). Catalysed by spermine synthase: Sms (100864645).
- Tryparedoxin => Tryparedoxin disulfide. 2'-Deoxyribonucleoside diphosphate + Tryparedoxin disulfide + H2O <=> Ribonucleoside diphosphate + Tryparedoxin (R08363, EC 1.17.4.1). Catalysed by ribonucleoside-diphosphate reductase subunit M1: RnrL (100871305); ribonucleoside-diphosphate reductase subunit M2: RnrS (100865360).
- Trypanothione => Trypanothione disulfide. 2'-Deoxyribonucleoside diphosphate + Trypanothione disulfide + H2O <=> Ribonucleoside diphosphate + Trypanothione (R08364, EC 1.17.4.1). Catalysed by ribonucleoside-diphosphate reductase subunit M1: RnrL; ribonucleoside-diphosphate reductase subunit M2: RnrS.
- NADP+ => NADPH. Isocitrate + NADP+ <=> 2-Oxoglutarate + CO2 + NADPH + H+ (R00267, EC 1.1.1.42). Catalysed by isocitrate dehydrogenase: Idh (100872803).
- NADP+ => NADPH. 6-Phospho-D-gluconate + NADP+ <=> D-Ribulose 5-phosphate + CO2 + NADPH + H+ (R01528, EC 1.1.1.44). Catalysed by 6-phosphogluconate dehydrogenase: Pgd (100870801).
- NADP+ => NADPH. beta-D-Glucose 6-phosphate + NADP+ <=> D-Glucono-1,5-lactone 6-phosphate + NADPH + H+ (R02736, EC 1.1.1.363, 1.1.1.49). Catalysed by glucose-6-phosphate 1-dehydrogenase: Zw (100864188).
- L-Ornithine => Putrescine. L-Ornithine <=> Putrescine + CO2 (R00670, EC 4.1.1.17). Catalysed by ornithine decarboxylase: 100870604.
- Putrescine => Spermidine. S-Adenosylmethioninamine + Putrescine <=> 5'-Methylthioadenosine + Spermidine (R01920, EC 2.5.1.16). Catalysed by spermidine synthase: SpdS (100864719).
- Cadaverine => Aminopropylcadaverine. S-Adenosylmethioninamine + Cadaverine <=> 5'-Methylthioadenosine + Aminopropylcadaverine (R08359, EC 2.5.1.16). Catalysed by spermidine synthase: SpdS.

Name of this pathway: Glutathione metabolism - Apis florea (little honeybee)
KEGG pathway aflr00480
Class: Metabolism > Metabolism of other amino acids

Modules complete in this genome
- Glutathione biosynthesis, glutamate => glutathione (M00118)
